DUMP biosynthesis in Sporosarcina pasteurii

Class: Pyrimidine metabolism. Proteins placed by automatic annotation (unreviewed entries).

Sub-pathway: dUMP from dCTP (dUTP route)
Step 2 of 2: dUTP diphosphatase (EC 3.6.1.23). Genes: dut (NCTC4822_02234, A0A380C673)
  dUTP + H2O = dUMP + diphosphate + H(+) [RHEA:10248]
